beta-alanine biosynthesis II in Hypericibacter adhaerens
Subsystem of Hypericibacter-adhaerens (paromita98/RECONSTRUCTION-OF-GENOME-SCALE-METABOLIC-MODEL), a genome-scale metabolic model of Hypericibacter adhaerens. It holds 16 reactions and 23 genes.

1. Propanoate:CoA ligase (AMP-forming) (rxn00674_c0), EC 6.2.1.17
   ATP + CoA + Propionate → PPi + H+ + AMP + Propionyl-CoA  (cytosol)
   Genes: NZ_CP042582_1_4419773_4417914 or NZ_CP042582_1_5735151_5733220

2. Butanoyl-CoA:oxygen 2-oxidoreductase (rxn00872_c0), EC 1.3.8.1
   Crotonyl-CoA + FADH2 → H+ + FAD + Butyryl-CoA  (cytosol)
   Genes: NZ_CP042582_1_106176_104449 or NZ_CP042582_1_4103295_4105016 or NZ_CP042582_1_5313077_5314786

3. ATP:propanoate adenylyltransferase (rxn00986_c0), EC 6.2.1.17
   ATP + Propionate → PPi + Propionyladenylate  (cytosol)
   Genes: NZ_CP042582_1_4419773_4417914 or NZ_CP042582_1_5735151_5733220

4. Propionyladenylate:CoA propionyltransferase (rxn00675_c0), EC 6.2.1.17
   CoA + Propionyladenylate → H+ + AMP + Propionyl-CoA  (cytosol)
   Genes: NZ_CP042582_1_4419773_4417914 or NZ_CP042582_1_5735151_5733220

5. 2-Methylpropanoyl-CoA:oxygen 2,3-oxidoreductase (rxn01923_c0), EC 1.3.8.1
   O2 + 2 Isobutyryl-CoA → 2 H2O + 2 Methacrylyl-CoA  (cytosol)
   Genes: NZ_CP042582_1_106176_104449 or NZ_CP042582_1_4103295_4105016 or NZ_CP042582_1_5313077_5314786

6. 3-Hydroxypropionyl-CoA hydro-lyase (rxn02181_c0), EC 4.2.1.17
   3-Hydroxypropanoyl-CoA ⇌ H2O + Acrylyl-CoA  (cytosol)
   Genes: NZ_CP042582_1_5863069_5863842

7. rxn02260 (rxn02260_c0), EC 3.1.2.4
   H2O + 3-Hydroxypropanoyl-CoA → 2 H+ + CoA + Hydracrylic acid  (cytosol)
   Genes: NZ_CP042582_1_3380453_3379434

8. 3-hydroxypropanoate:NAD+ oxidoreductase (rxn01174_c0), EC 1.1.1.59
   NAD + Hydracrylic acid ⇌ H+ + NADH + 3-Oxopropanoate  (cytosol)
   Genes: NZ_CP042582_1_1775589_1776794 or NZ_CP042582_1_1814470_1816086 or NZ_CP042582_1_3068232_3069821 or NZ_CP042582_1_3796769_3798379 or NZ_CP042582_1_4611159_4609540 or NZ_CP042582_1_5103627_5102029 or NZ_CP042582_1_5120301_5121527 or NZ_CP042582_1_5752021_5750396 or NZ_CP042582_1_869688_871274

9. L-Alanine:3-oxopropanoate aminotransferase (rxn00656_c0), EC 2.6.1.18
   L-Alanine + 3-Oxopropanoate ⇌ Pyruvate + beta-Alanine  (cytosol)
   Genes: NZ_CP042582_1_1344838_1346121 or NZ_CP042582_1_2061379_2060078 or NZ_CP042582_1_2664959_2666338 or NZ_CP042582_1_3052807_3054156 or NZ_CP042582_1_3054209_3055579 or NZ_CP042582_1_4176602_4177951 or NZ_CP042582_1_4968118_4969377

10. L-Alanine:3-oxopropanoate aminotransferase (rxn02925_c0), EC 2.6.1.18
   L-Alanine + 3-Oxo-2-methylpropanoate ⇌ Pyruvate + L-3-Amino-isobutyrate  (cytosol)
   Genes: NZ_CP042582_1_1344838_1346121 or NZ_CP042582_1_2061379_2060078 or NZ_CP042582_1_2664959_2666338 or NZ_CP042582_1_3052807_3054156 or NZ_CP042582_1_3054209_3055579 or NZ_CP042582_1_4176602_4177951 or NZ_CP042582_1_4968118_4969377

11. rxn02261 (rxn02261_c0), EC 3.1.2.4
   H2O + 3-Hydroxypropanoyl-CoA → 2 H+ + CoA + Hydracrylic acid  (cytosol)
   Genes: NZ_CP042582_1_3380453_3379434

12. (S)-2-methylbutanoyl-CoA:oxygen 2,3-oxidoreductase (rxn02268_c0), EC 1.3.8.1
   O2 + 2 2-Methylbutyryl-CoA → 2 H2O + 2 Tiglyl-CoA  (cytosol)
   Genes: NZ_CP042582_1_106176_104449 or NZ_CP042582_1_4103295_4105016 or NZ_CP042582_1_5313077_5314786

13. 3-Hydroxy-2-methylpropanoyl-CoA hydrolase (rxn02406_c0), EC 3.1.2.4
   H2O + 3-Hydroxyisobutyryl-CoA → 2 H+ + CoA + 3-Hydroxyisobutyrate  (cytosol)
   Genes: NZ_CP042582_1_3380453_3379434

14. Hexanoyl-CoA:(acceptor) 2,3-oxidoreductase (rxn03251_c0), EC 1.3.8.8
   H+ + FAD + Hexanoyl-CoA ⇌ FADH2 + (2E)-Hexenoyl-CoA  (cytosol)
   Genes: NZ_CP042582_1_106176_104449 or NZ_CP042582_1_4103295_4105016 or NZ_CP042582_1_5313077_5314786

15. (S)-3-Hydroxyisobutyryl-CoA hydrolase (rxn03433_c0), EC 3.1.2.4
   H2O + (S)-3-Hydroxyisobutyryl-CoA → H+ + CoA + 3-Hydroxyisobutyrate  (cytosol)
   Genes: NZ_CP042582_1_3380453_3379434

16. 3-Hydroxy-2-methylpropanoyl-CoA hydrolase (rxn15401_c0), EC 3.1.2.4
   H2O + 3-Hydroxyisobutyryl-CoA → 2 H+ + CoA + (2R)-3-hydroxy-2-methylpropanoate  (cytosol)
   Genes: NZ_CP042582_1_3380453_3379434